A KEGG organism pathway
Organism: Quillaja saponaria (soapbark tree) (Eukaryotes > Plants > Eudicots > Quillaja family)
Projected from a reference pathway through KEGG orthologs, so not all of it need apply to this organism.

Genes:
- O6P43_006292: aladin [K14320]
- O6P43_020750: Zinc finger CCCH domain-containing protein 16 [K14321]
- O6P43_014500: Zinc finger CCCH domain-containing protein 16 [K14321]
- O6P43_030527: GLE1-like protein [K18723]
- O6P43_010208: DEAD-box ATP-dependent RNA helicase-like protein [K18655; EC 5.6.2.7]
- O6P43_006584: DEAD-box ATP-dependent RNA helicase-like protein [K18655; EC 5.6.2.7]
- O6P43_017962: protein RAE1 [K14298]
- O6P43_027935: Rae1-like protein [K14298]
- O6P43_012317: Protein RAE1 [K14298]
- O6P43_031595: Protein RAE1 [K14298]
- O6P43_034391: Nuclear pore complex protein NUP98A [K14297]
- O6P43_024109: Nuclear pore complex protein NUP98A [K14297]
- O6P43_027936: Nuclear pore complex protein NUP96 [K14297]
- O6P43_013868: nuclear pore complex protein NUP88 [K14318]
- O6P43_007036: RAN GTPase-activating protein 2 [K14319]
- O6P43_010633: RAN GTPase-activating protein 2 [K14319]
- O6P43_003404: RAN GTPase activating protein 2 [K14319]
- O6P43_021596: RAN GTPase activating protein 2 [K14319]
- O6P43_034520: SUMO-conjugating enzyme [K10577]
- O6P43_024613: SUMO-conjugating enzyme [K10577]
- O6P43_018952: SUMO-conjugating enzyme [K10577]
- O6P43_016039: SUMO-conjugating enzyme [K10577]
- O6P43_033844: SUMO-conjugating enzyme [K10577]
- O6P43_010257: Nuclear pore complex protein [K14303]
- O6P43_015492: Nuclear pore complex protein Nup85 [K14304]
- O6P43_013647: protein transport protein SEC13-like B [K14004]
- O6P43_021216: protein transport protein SEC13-like B [K14004]
- O6P43_018432: Nuclear pore complex protein [K14301]
- O6P43_020730: Nuclear pore complex protein [K14300]
- O6P43_034324: protein SEH1 [K14299]
- O6P43_024023: protein SEH1 [K14299]
- O6P43_002959: Nuclear pore complex protein NUP43 [K14305]
- O6P43_024671: nuclear pore complex protein NUP58 [K14307]
- O6P43_033784: nuclear pore complex protein NUP58 [K14307]
- O6P43_023872: nuclear pore complex protein NUP54-like [K14308]
- O6P43_030587: nuclear pore complex protein NUP54-like [K14308]
- O6P43_023091: Nuclear pore complex protein [K14310]
- O6P43_002082: Nucleoporin like [K14311]
- O6P43_025916: Nuclear pore complex protein [K14312]
- O6P43_010120: Nuclear pore protein [K14309]
- O6P43_006485: Nuclear pore protein [K14309]
- O6P43_018199: Nuclear pore complex protein NUP35 [K14313]
- O6P43_027732: Nuclear pore complex protein NUP35 [K14313]
- O6P43_004671: Nuclear pore complex protein [K14314]
- O6P43_009251: transmembrane protein 33-like [K20724]
- O6P43_005586: transmembrane protein 33-like [K20724]
- O6P43_001274: nuclear-pore anchor [K09291]
- O6P43_029426: nuclear-pore anchor [K09291]
- O6P43_034191: Nuclear pore complex protein like [K14295]
- O6P43_024238: Nuclear pore complex protein like [K14295]
- O6P43_007445: Importin subunit alpha [K15042]
- O6P43_010323: Importin subunit alpha [K15042]
- O6P43_011022: Importin subunit alpha [K15042]
- O6P43_011055: Importin subunit alpha [K15042]
- O6P43_003615: Importin subunit alpha [K15042]
- O6P43_014394: Importin subunit alpha [K15042]
- O6P43_014395: Importin subunit alpha [K15042]
- O6P43_021815: Importin subunit alpha [K15042]
- O6P43_034368: importin subunit beta-1-like [K14293]
- O6P43_034369: importin subunit beta-1-like [K14293]
- O6P43_024071: importin subunit beta-1-like [K14293]
- O6P43_002149: transportin 1 [K18752]
- O6P43_011428: transportin 1 [K18752]
- O6P43_030926: putative Transportin [K15436]
- O6P43_006131: Transportin like [K15436]
- O6P43_022773: putative Transportin [K15436]
- O6P43_012222: importin-4 [K20221]
- O6P43_031518: ARM repeat superfamily protein [K20221]
- O6P43_003838: importin-5 [K20222]
- O6P43_020551: importin-5-like [K20222]
- O6P43_022020: importin-5 [K20222]
- O6P43_006178: importin-5-like [K20222]
- O6P43_023646: importin beta-like SAD2 [K20223]
- O6P43_002543: importin beta-like SAD2 [K20223]
- O6P43_025641: Importin 9 [K20224]
- O6P43_026251: importin-11 [K25201]
- O6P43_030728: Snurportin-1 protein [K13151]
- O6P43_001782: exportin 1A [K14290]
- O6P43_030150: exportin 1A [K14290]
- O6P43_027388: exportin-2-like [K18423]
- O6P43_027542: exportin-T [K14288]
- O6P43_018408: exportin-T [K14288]
- O6P43_007680: Exportin-4 [K25203]
- O6P43_007583: Protein HASTY 1 [K14289]
- O6P43_011162: Protein HASTY 1 [K14289]
- O6P43_017073: putative Exportin-7 [K18460]
- O6P43_006294: putative Exportin-7 [K18460]
- O6P43_002333: GTP-binding nuclear protein [K07936]
- O6P43_019420: GTP-binding nuclear protein [K07936]
- O6P43_019421: GTP-binding nuclear protein [K07936]
- O6P43_015661: GTP-binding nuclear protein [K07936]
- O6P43_015662: GTP-binding nuclear protein [K07936]
- O6P43_023048: GTP-binding nuclear protein [K07936]
- O6P43_008604: Elongation factor 1-alpha [K03231]
- O6P43_008605: Elongation factor 1-alpha [K03231]
- O6P43_008607: Elongation factor 1-alpha [K03231]
- O6P43_008609: Elongation factor 1-alpha [K03231]
- O6P43_000301: Elongation factor 1-alpha [K03231]
- O6P43_028343: Elongation factor 1-alpha [K03231]
- O6P43_005065: Elongation factor 1-alpha [K03231]
- O6P43_005066: Elongation factor 1-alpha [K03231]
- O6P43_005067: Elongation factor 1-alpha [K03231]
- O6P43_005068: Elongation factor 1-alpha [K03231]
- O6P43_019075: Phosphorylated adapter RNA export protein, RNA-binding domain containing protein [K14291]
- O6P43_020033: Phosphorylated adapter RNA export protein, RNA-binding domain containing protein [K14291]
- O6P43_020231: nuclear cap-binding protein subunit 1 [K12882]
- O6P43_028842: Nuclear cap-binding protein subunit 2 [K12883]
- O6P43_028846: Nuclear cap-binding protein subunit 2 [K12883]
- O6P43_012597: 60S ribosomal export protein NMD3 [K07562]
- O6P43_012598: 60S ribosomal export protein NMD3 [K07562]
- O6P43_013255: 60S ribosomal export protein NMD3 [K07562]
- O6P43_020550: 60S ribosomal export protein NMD3 [K07562]
- O6P43_010125: RNA-binding 8A [K12876]
- O6P43_020261: RNA-binding 8A [K12876]
- O6P43_013928: RNA-binding protein 8A [K12876]
- O6P43_017211: mago nashi family protein [K12877]
- O6P43_005083: mago nashi family protein [K12877]
- O6P43_034398: Eukaryotic initiation factor 4A (ATP-dependent RNA helicase eIF4A) [K13025; EC 5.6.2.7]
- O6P43_030432: Apoptotic chromatin condensation inducer in the nucleus [K12875]
- O6P43_023249: Apoptotic chromatin condensation inducer in the nucleus [K12875]
- O6P43_017526: histone deacetylase complex subunit SAP18-like [K14324]
- O6P43_027140: histone deacetylase complex subunit SAP18-like [K14324]
- O6P43_001183: serine/arginine-rich splicing factor SR45 [K14325]
- O6P43_028628: serine/arginine-rich splicing factor SR45 [K14325]
- O6P43_029326: serine/arginine-rich splicing factor SR45 [K14325]
- O6P43_012260: pinin [K13114]
- O6P43_000234: THO complex subunit 4A [K12881]
- O6P43_028263: THO complex subunit 4A [K12881]
- O6P43_020583: THO complex subunit 4C [K12881]
- O6P43_014290: THO complex subunit 4D [K12881]
- O6P43_005698: THO complex subunit 4A-like [K12881]
- O6P43_006786: THO complex subunit 4A [K12881]
- O6P43_006050: regulator of nonsense transcripts UPF2 [K14327]
- O6P43_001837: Regulator of nonsense transcripts UPF3 [K14328]
- O6P43_012160: regulator of nonsense transcripts UPF3-like [K14328]
- O6P43_030014: Regulator of nonsense transcripts UPF3 [K14328]
- O6P43_031470: regulator of nonsense transcripts UPF3-like [K14328]
- O6P43_018035: DEAD-box ATP-dependent RNA helicase-like protein [K12812; EC 5.6.2.7]
- O6P43_019437: DEAD-box ATP-dependent RNA helicase-like protein [K12812; EC 5.6.2.7]
- O6P43_015686: DEAD-box ATP-dependent RNA helicase-like protein [K12812; EC 5.6.2.7]
- O6P43_000170: Serine/arginine repetitive matrix protein 1 [K13171]
- O6P43_012252: partner of Y14 and mago-like [K14294]
- O6P43_031551: partner of Y14 and mago-like [K14294]
- O6P43_029728: THO complex subunit 1 [K12878]
- O6P43_003841: THO complex subunit 2 [K12879]
- O6P43_022025: THO complex subunit 2 [K12879]
- O6P43_018932: THO complex, subunit [K13174]
- O6P43_016060: THO complex, subunit [K13174]
- O6P43_002730: THO complex subunit 6 [K13175]
- O6P43_000485: THO complex subunit 7A-like [K13176]
- O6P43_028546: THO complex subunit 7A-like [K13176]
- O6P43_021364: THO complex subunit 3 [K12880]

This pathway is Nucleocytoplasmic transport - Quillaja saponaria (soapbark tree).
KEGG pathway qsa03013
Class: Genetic Information Processing > Translation
